One subsystem of EMBL GEMs Moellerella wisconsensis ATCC 35017, a genome-scale metabolic model of Moellerella wisconsensis ATCC 35017: 10 reactions and 9 genes.
The model file names no subsystems; reactions are grouped by the subsystem or pathway that their identifiers have in BiGG, VMH, KEGG or MetaCyc, so a group may be only a fragment of its pathway.

1. Phosphoribosylpyrophosphate synthetase, EC 2.7.6.1
   ATP + Alpha-D-Ribose 5-phosphate <-> AMP + H+ + 5-Phospho-alpha-D-ribose 1-diphosphate  (cytosol)
   Genes: WP_072057349.1

2. ATP phosphoribosyltransferase, EC 2.4.2.17
   ATP + 5-Phospho-alpha-D-ribose 1-diphosphate -> Diphosphate + 1-(5-Phosphoribosyl)-ATP  (cytosol)
   Genes: hisG [WP_047256842_1]

3. Phosphoribosyl-ATP pyrophosphatase, EC 3.6.1.31
   H2O + 1-(5-Phosphoribosyl)-ATP -> H+ + Diphosphate + 1-(5-Phosphoribosyl)-AMP  (cytosol)
   Genes: WP_053908977.1

4. Phosphoribosyl-AMP cyclohydrolase, EC 3.5.4.19
   H2O + 1-(5-Phosphoribosyl)-AMP -> 1-(5-Phosphoribosyl)-5-[(5-phosphoribosylamino)methylideneamino]imidazole-4-carboxamide  (cytosol)
   Genes: WP_053908977.1

5. 1-(5-phosphoribosyl)-5-[(5-phosphoribosylamino)methylideneamino)imidazole-4-carboxamide isomerase, EC 5.3.1.16
   1-(5-Phosphoribosyl)-5-[(5-phosphoribosylamino)methylideneamino]imidazole-4-carboxamide <-> 5-[(5-phospho-1-deoxyribulos-1-ylamino)methylideneamino]-1-(5-phosphoribosyl)imidazole-4-carboxamide  (cytosol)
   Genes: WP_053908975.1

6. Imidazole-glycerol-3-phosphate synthase, EC 4.1.3.-
   L-Glutamine + 5-[(5-phospho-1-deoxyribulos-1-ylamino)methylideneamino]-1-(5-phosphoribosyl)imidazole-4-carboxamide -> 5-Amino-1-(5-Phospho-D-ribosyl)imidazole-4-carboxamide + D-erythro-1-(Imidazol-4-yl)glycerol 3-phosphate + L-Glutamate + H+  (cytosol)
   Genes: hisH [WP_053908974_1] and WP_053908976.1

7. Imidazoleglycerol-phosphate dehydratase, EC 4.2.1.19
   D-erythro-1-(Imidazol-4-yl)glycerol 3-phosphate -> H2O + 3-(Imidazol-4-yl)-2-oxopropyl phosphate  (cytosol)
   Genes: WP_053908973.1

8. Histidinol-phosphate transaminase, EC 2.6.1.9
   L-Glutamate + 3-(Imidazol-4-yl)-2-oxopropyl phosphate -> 2-Oxoglutarate + L-Histidinol phosphate  (cytosol)
   Genes: WP_053908972.1

9. Histidinol-phosphatase, EC 3.1.3.15
   H2O + L-Histidinol phosphate -> L-Histidinol + Phosphate  (cytosol)
   Genes: WP_053908973.1

10. Histidinol dehydrogenase, EC 1.1.1.23
   H2O + L-Histidinol + 2 Nicotinamide adenine dinucleotide -> 3 H+ + L-Histidine + 2 Nicotinamide adenine dinucleotide - reduced  (cytosol)
   Genes: hisD [WP_053908971_1]

Subsystem: Histidine metabolism